PlantSEED subsystem: Pectin metabolism

Organism: Spirodela polyrhiza. PlantSEED functional roles with their genes and reactions; genes were assigned by protein similarity to curated Arabidopsis enzymes.

Polygalacturonate 4-alpha-galacturonosyltransferase (EC 2.4.1.43)
  genes: Spipo19G0000700, Spipo3G0011500, Spipo29G0010100, Spipo3G0106200, Spipo9G0018100, Spipo24G0019100, Spipo1G0056300, Spipo17G0032200, Spipo24G0018900, Spipo12G0021200, Spipo0G0114900, Spipo2G0012100, Spipo24G0027100, Spipo20G0034800, Spipo2G0038300, Spipo13G0028800, Spipo0G0171800, Spipo7G0012600
  UDP => UDPgalacturonate
Polygalacturonase (EC 3.2.1.15)
  genes: Spipo3G0098200, Spipo3G0097100, Spipo0G0160300, Spipo3G0098400, Spipo3G0097200, Spipo3G0097800, Spipo3G0097300, Spipo3G0097900
  H2O <=> 1-4-alpha-D-galacturonosyl
Pectinesterase (EC 3.1.1.11)
  genes: Spipo11G0034900, Spipo2G0078800, Spipo0G0067900, Spipo0G0068000, Spipo20G0006800, Spipo0G0019900, Spipo2G0035200
  H2O + Methylesterified-homogalacturonan <=> H+ + Methanol + 1-4-alpha-D-galacturonosyl

Class: Cell wall

MetaCyc pathways covered: homogalacturonan biosynthesis; xylogalacturonan biosynthesis